Organism: Zea mays
Source: MapMan bin assignment (PLAZA 5.0)

Ribonuclease activities (13):
LOC100193292, LOC103626744, LOC100279772, LOC103643177, LOC100193112, LOC103631988, LOC100280165, LOC103651024, LOC103627072, LOC103654858, LOC100193763, LOC100273919, LOC103632122

Plastidial mRNA stabilisation (7):
LOC100191381, LOC100272318, LOC100274547, LOC100282223, LOC100282806, LOC100285364, LOC542277

Modification (65):
- LOC112163627 (uncharacterized LOC112163627)
- LOC100281801 (uncharacterized LOC100281801)
- LOC100501514 (uncharacterized LOC100501514)
- LOC103654647 (pentatricopeptide repeat-containing protein At3g13880)
- LOC103632127 (pentatricopeptide repeat-containing protein At1g80270, mitochondrial)
- LOC103641674 (putative pentatricopeptide repeat-containing protein At5g08490)
- LOC103626239 (pentatricopeptide repeat-containing protein At2g22410, mitochondrial)
- LOC103631696 (pentatricopeptide repeat-containing protein At5g08305)
- LOC103651234 (pentatricopeptide repeat-containing protein At4g32450, mitochondrial)
- LOC103633371 (pentatricopeptide repeat-containing protein At1g25360)
- LOC100191295 (Glycine-rich RNA-binding protein 3 mitochondrial)
- PCMP-E40_2
- LOC100381589 (Ran BP2/NZF zinc finger-like superfamily protein)
- LOC100284554 (selenium-binding protein-like)
- LOC103647935 (pentatricopeptide repeat-containing protein At3g18020)
- LOC103650031 (pentatricopeptide repeat-containing protein At1g80270, mitochondrial)
- LOC103648228 (pentatricopeptide repeat-containing protein At1g59720, chloroplastic/mitochondrial)
- LOC100283042 (uncharacterized LOC100283042)
- LOC100282986 (DAG protein)
- LOC114680592 (uncharacterized LOC114680592)
- LOC100284899 (DAG protein)
- LOC100283778 (uncharacterized LOC100283778)
- LOC103651068 (putative pentatricopeptide repeat-containing protein At3g11460, mitochondrial)
- LOC103637767 (pentatricopeptide repeat-containing protein)
- LOC103642143 (Pentatricopeptide repeat-containing protein mitochondrial)
- ORRM1 (Organelle RRM domain-containing protein 1, chloroplastic)
- LOC100191417 (Pentatricopeptide repeat-containing protein)
- LOC103636058 (pentatricopeptide repeat-containing protein At5g55740, chloroplastic)
- LOC100281211 (DNA-binding protein)
- LOC114574132 (uncharacterized LOC114574132)
- LOC103642486 (pentatricopeptide repeat-containing protein DOT4, chloroplastic)
- LOC103649619 (putative pentatricopeptide repeat-containing protein At1g17630)
- Zm00001eb269170
- LOC103628968 (pentatricopeptide repeat-containing protein At1g19720)
- LOC101202727 (uncharacterized LOC101202727)
- LOC100283838 (DAG protein)
- LOC103630373 (pentatricopeptide repeat-containing protein At4g14050, mitochondrial)
- LOC100381772 (Pentatricopeptide repeat-containing protein chloroplastic)
- LOC100273872 (Zinc finger protein VAR3 chloroplastic)
- LOC100192515 (tRNA methyltransferase)
- LOC103625830 (pentatricopeptide repeat-containing protein At4g21300)
- LOC103626596 (probable methyltransferase-like protein 15)
- LOC103640719 (pentatricopeptide repeat-containing protein)
- LOC100286015 (DAG protein)
- LOC100283837 (uncharacterized LOC100283837)
- LOC103651081 (zinc finger protein VAR3, chloroplastic)
- PCMP-E76_2
- LOC100272746 (uncharacterized LOC100272746)
- LOC100381568 (pentatricopeptide repeat (PPR) superfamily protein)
- LOC100382576 (uncharacterized LOC100382576)
- Zm00001eb071750
- LOC103638369 (tRNA(adenine(34)) deaminase, chloroplastic)
- LOC100191499 (Pentatricopeptide repeat-containing protein chloroplastic)
- LOC100284207 (glycine-rich RNA-binding protein 7)
- LOC103651544 (putative pentatricopeptide repeat-containing protein At5g09950)
- Zm00001eb372370
- LOC103630763 (pentatricopeptide repeat-containing protein At1g15510, chloroplastic)
- LOC100192474 (Multiple organellar RNA editing factor 2 chloroplastic)
- LOC100281840 (fructose-2,6-bisphosphatase)
- LOC100280409 (uncharacterized LOC100280409)
- Zm00001eb424590
- LOC103651615 (pentatricopeptide repeat-containing protein At1g10910, chloroplastic)
- LOC103630172 (pentatricopeptide repeat-containing protein At3g49170, chloroplastic)
- LOC103637971 (pentatricopeptide repeat-containing protein At4g30700)
- LOC100276543 (uncharacterized LOC100276543)

Pre-mRNA splicing (42):
LOC100125654, LOC100126359, LOC100126360, LOC100191501, LOC100193526, LOC100217227, LOC100272285, LOC100273089, LOC100276080, LOC100276961, LOC100277394, LOC100277821, LOC100280454, LOC100281387, LOC100281604, LOC100283286, LOC100382871, LOC100383260, LOC100501766, LOC103626368, LOC103627548, LOC103627701, LOC103629684, LOC103630687, LOC103631821,
LOC103632023, LOC103635902, LOC103638756, LOC103639844, LOC103642614, LOC103649696, LOC103650492, LOC103654790, LOC109939195, LOC109942742, LOC541812, LOC542118, RH3B, Zm00001eb035670, Zm00001eb054940, Zm00001eb087790, Zm00001eb279950

Post-transcriptional gene expression regulation (13):
- LOC100191385 (salt-inducible protein)
- LOC100191483 (ATP synthase4)
- LOC100193118 (uncharacterized LOC100193118)
- LOC101027256 (uncharacterized LOC101027256)
- LOC103630659 (uncharacterized LOC103630659)
- LOC103633383 (pentatricopeptide repeat-containing protein)
- LOC103636169 (pentatricopeptide repeat-containing protein At1g30610, chloroplastic)
- LOC103641124 (pentatricopeptide repeat-containing protein At3g59040)
- LOC103646293 (pentatricopeptide repeat-containing protein At1g06710, mitochondrial)
- LOC103651307 (pentatricopeptide repeat-containing protein At3g09650, chloroplastic)
- LOC732792 (chloroplast RNA processing 1)
- PPR10 (Pentatricopeptide repeat-containing protein 10, chloroplastic)
- Zm00001eb014810

MapMan bin: RNA processing > organelle machinery
Identifier: 16.11
Parent bin: RNA processing
Child terms with annotated genes: RNA processing > organelle machinery > ribonuclease activities (13); RNA processing > organelle machinery > plastidial mRNA stabilisation (7); RNA processing > organelle machinery > RNA modification (65); RNA processing > organelle machinery > pre-mRNA splicing (42); RNA processing > organelle machinery > post-transcriptional gene expression regulation (13)
